Protein ubiquitination in Gomphillus americanus

Class: Protein modification. Proteins placed by automatic annotation (unreviewed entries).

Other members. Genes: GOMPHAMPRED_000020 (A0A8H3ED21), GOMPHAMPRED_003090 (A0A8H3EDR1), GOMPHAMPRED_004695 (A0A8H3EJC9), GOMPHAMPRED_007392 (A0A8H3ESF7), GOMPHAMPRED_007679 (A0A8H3ETT1), GOMPHAMPRED_002758 (A0A8H3FEK8), GOMPHAMPRED_004078 (A0A8H3FKH1), GOMPHAMPRED_005384 (A0A8H3FRN3), GOMPHAMPRED_005969 (A0A8H3FZ08), GOMPHAMPRED_006440 (A0A8H3G2C8), GOMPHAMPRED_006307 (A0A8H3I642), GOMPHAMPRED_003221 (A0A8H3I6U7), GOMPHAMPRED_005505 (A0A8H3IQN1), GOMPHAMPRED_006588 (A0A8H3IYF6)
